Taurine Metabolism (SMP0381377)

Organism: Barnesiella intestinihominis YIT 11860
Category: Metabolite Pathway / Metabolic
Propagated by homology from SMP0000797

Description
Taurine enters into the cytoplasm through a taurine ATP-binding cassette (ABC) transporters. Once inside, the enzyme taurine dioxygenase encourages the interaction between taurine, oxoglutaric acid and oxygen resulting in the release of succinic acid, sulfite, aminoacetaldehyde, and carbon dioxide.

Proteins
UDP-N-acetylglucosamine--N-acetylmuramyl-(pentapeptide) pyrophosphoryl-undecaprenol N-acetylglucosamine transferase; ABC transporter

Genes in the diagram
HMPREF9448_00391, murG, HMPREF9448_02272, HMPREF9448_01829

Compounds and other labels in the diagram
ABC Transporter; Adenosine diphosphate; Adenosine triphosphate; Aminoacetaldehyde; Carbon dioxide; Hydrogen Ion; Oxoglutaric acid; Oxygen; Phosphate; Protein; Succinic acid; Sulfite; Taurine; Water